Organism: Paracoccus aestuarii. Proteins placed by automatic annotation (unreviewed entries).

Sub-pathway: 3-deoxy-D-manno-octulosonate from D-ribulose 5-phosphate
Step 2 of 3: 3-deoxy-8-phosphooctulonate synthase (EC 2.5.1.55). Genes: kdsA (D3P06_18130, A0A418ZQ46)
  D-arabinose 5-phosphate + phosphoenolpyruvate + H2O = 3-deoxy-alpha-D-manno-2-octulosonate-8-phosphate + phosphate [RHEA:14053]

Pathway: 3-deoxy-D-manno-octulosonate biosynthesis (carbohydrate biosynthesis) in Paracoccus aestuarii.
